Organism: Poecilia formosa. Proteins placed by automatic annotation (unreviewed entries).

Member: aldose 1-epimerase (EC 5.1.3.3). Genes: ENSPFOG00000015336.2 (A0A087YBI5)
  alpha-D-glucose = beta-D-glucose [RHEA:10264]
  alpha-D-galactose = beta-D-galactose [RHEA:28675]
Member: hexokinase (EC 2.7.1.1); glucokinase (EC 2.7.1.2). Genes: ENSPFOG00000000953.1 (A0A087X547), ENSPFOG00000014096.2 (A0A087Y8D3), ENSPFOG00000015650.1 (A0A087YD78), ENSPFOG00000015937.1 (A0A087YDA3)
  D-glucose + ATP = D-glucose 6-phosphate + ADP + H(+) [RHEA:17825]
  a D-hexose + ATP = a D-hexose 6-phosphate + ADP + H(+) [RHEA:22740]
Member: hexokinase (EC 2.7.1.1); glucokinase (EC 2.7.1.2). Genes: ENSPFOG00000002396.1 (A0A087XBK2), ENSPFOG00000003316.2 (A0A087XBN9), ENSPFOG00000005657.2 (A0A087XIH3)
  D-glucose + ATP = D-glucose 6-phosphate + ADP + H(+) [RHEA:17825]
  a D-hexose + ATP = a D-hexose 6-phosphate + ADP + H(+) [RHEA:22740]
  D-fructose + ATP = D-fructose 6-phosphate + ADP + H(+) [RHEA:16125]
Member: hexokinase (EC 2.7.1.1); glucokinase (EC 2.7.1.2). Genes: ENSPFOG00000014781.1 (A0A087Y9Z3)
  D-glucose + ATP = D-glucose 6-phosphate + ADP + H(+) [RHEA:17825]
  a D-hexose + ATP = a D-hexose 6-phosphate + ADP + H(+) [RHEA:22740]
  D-fructose + ATP = D-fructose 6-phosphate + ADP + H(+) [RHEA:16125]
  D-mannose + ATP = D-mannose 6-phosphate + ADP + H(+) [RHEA:11028]

Pathway: hexose metabolism (carbohydrate metabolism) in Poecilia formosa.
